Organism: Zea mays CML228
Source: MaizeGDB_E2P2_CML228 E2P2 pathway table (computationally predicted pathway/genome database)

Reactions in order:
1. 1-O-sinapoyl-β-D-glucose + choline => O-sinapoylcholine + D-glucopyranose (EC 2.3.1.91)
   enzyme: sinapoylglucose--choline O-sinapoyltransferase, encoded by Zm00022ab311550
   follows step 3
2. H2O + O-sinapoylcholine => H+ + choline + sinapate (EC 3.1.1.49)
   enzyme: sinapine esterase, encoded by Zm00022ab030170, Zm00022ab049510, Zm00022ab064720, Zm00022ab123040, Zm00022ab159780, Zm00022ab159820, Zm00022ab159830, Zm00022ab159860, Zm00022ab159880, Zm00022ab159890, Zm00022ab163380, Zm00022ab226920, Zm00022ab250030, Zm00022ab334830, Zm00022ab334860, Zm00022ab344380, Zm00022ab344430, Zm00022ab364180, Zm00022ab365460, Zm00022ab388850, Zm00022ab445310
3. UDP-α-D-glucose + sinapate => 1-O-sinapoyl-β-D-glucose + UDP (EC 2.4.1.120)
   no enzyme is linked to this step in the database
4. 2 1-O-sinapoyl-β-D-glucose => 1,2-di-O-sinapoyl-β-D-glucose + D-glucopyranose (EC 2.3.1.103)
   no enzyme is linked to this step in the database
5. 1-O-sinapoyl-β-D-glucose + (S)-malate => sinapoyl-(S)-malate + D-glucopyranose (EC 2.3.1.92)
   no enzyme is linked to this step in the database
   follows step 3

Genes (22): Zm00022ab311550, Zm00022ab030170, Zm00022ab049510, Zm00022ab064720, Zm00022ab123040, Zm00022ab159780, Zm00022ab159820, Zm00022ab159830, Zm00022ab159860, Zm00022ab159880, Zm00022ab159890, Zm00022ab163380, Zm00022ab226920, Zm00022ab250030, Zm00022ab334830, Zm00022ab334860, Zm00022ab344380, Zm00022ab344430, Zm00022ab364180, Zm00022ab365460, Zm00022ab388850, Zm00022ab445310

This is the pathway sinapate ester biosynthesis

Identifier: PWY-3301
Pathway class: Cinnamate Biosynthesis
Linked pathways: sinapate -> ferulate and sinapate biosynthesis -> free phenylpropanoid acid biosynthesis
Evidence in the reference record: experimental
References: PMID 8972602, 11080303, 8382030, 15053762, 9880351, 11080161, 0009618461

Summary (from the reference record of this pathway):
General information: Sinapoylesters (sinapoylmalate, sinapoylcholine) have been found predominantly in the Brassicaceae family, where those esters are among the major soluble phenylpropanoid metabolites to be accumulated [PMID 8972602]. While the function of sinapoylcholine as such is not yet elucidated, sinapoylmalate has been found to act as an UV-B protectant in vegetative plant tissues [PMID 11080303]. It has been established that each of the sinapoyl esters are produced and utilized at different times in the course of the plant's development. During the germination of the seeds the formation of sinapoylglucose and sinapoylcholine prevails, which is reflected by the fact that most crucifer seeds are especially rich of sinapoylcholine (sinapine) [PMID 8382030]. The sinapine esterase hydrolyzes sinapine producing sinapate and choline which has been proposed to be needed for the biosynthesis of phosphatidylcholine (choline biosynthesis III) in the growing seedlings. In this development stage the seedlings use the released sinapate to produce sinapoylmalate via the intermediate sinapoylglucose [PMID 8972602] to increase UV-B tolerance. Sinapoylmalate is not produced under light limiting conditions, implicating that a light factor may be required for the final assembly of the compound [PMID 9880351]. This finding fits in the role and timed appearance of sinapoylmalate. Indeed, dark-grown seedlings contain considerably less sinapoylmalate and accumulate another sinapate ester, 1,2-disinapoylglucose instead. This has been discussed as a 'disproportionation' reaction to channel 1-sinapoylglucose towards diverse metabolic products in response to developmental circumstances. It has been shown that the biosynthesis and deposition of sinapate esters takes place in the vacuole, whereas the energy rich compound sinapoylglucose is probably formed in the cytosol. Sinapoylmalate has also been found to be accumulated in the adaxial surface of the leaves, suggesting the possibility of a transportation step between biosynthesis and accumulation of sinapate esters [PMID 9880351]. Special information: The sinapate ester pathway is governed by five enzymes, which appear to be transcriptional regulated in response to seed and seedling development. It has been proposed that the transcriptional control of the glucosyltransferase and sinapoyltransferases link sinapate to the sinapate ester pathway in a coordinated manner [PMID 15053762]. However, how the sinapate ester pathway is actually regulated is still a matter of debate. Based on results with a mutant line of Arabidopsis thaliana with enhanced expression of the gene encoding cinnamate 4-hydroxylase (C4H) coinciding with a increased production of sinapate esters, the C4H was proposed to be the rate-limiting step of this pathway [PMID 11080161]. This enzyme catalyzes the first step in the phenylpropanoid acid biosynthetic sequence leading to sinapic acid, the direct precursor for the sinapate esters. This sequence is also involved in the biosynthesis of syringyl lignin, where the ferulate-5-hydroxylase (F5H) catalyzing the final step to sinapate, is considered as a rate-limiting step [PMID 0009618461]. Consequently, this enzyme was proposed to be regulatory for the sinapate ester biosynthesis as well. However, Ruegger and coworkers [PMID 9880351] could demonstrate that, while F5H is regulatory involved in the making of syringyl lignin its role in sinapate ester biosynthesis is different. The results of this work point out either a more upstream transcriptional regulation excluding the phenylpropanoid acid pathway or a regulation which may be posttranscriptional in nature. Sinapoylesters are considered as antinutritive compounds, contributing to bitter taste, forming complexes with proteins during oil refining, and overall diminishing the value of seeds for human purposes. Special attention within this area is given to the prime model plant Arabidopsis thaliana, where the pathway has already been investigated on the molecular level [PMID 15053762].
